Regulon: C.cajan_00424 targets
Species: Cajanus cajan
Database: PlantRegMap
Method: promoter motif matches that lie in conserved elements or pass the FunTFBS conservation filter

Targets with a functional binding site (FunTFBS) (16):
C.cajan_34631, C.cajan_36994, C.cajan_08128, C.cajan_27044, C.cajan_08354, C.cajan_12247, C.cajan_19086, C.cajan_00587, C.cajan_07962, C.cajan_11724, C.cajan_42279, C.cajan_00608, C.cajan_00161, C.cajan_24230, C.cajan_07100, C.cajan_25410

Targets with a motif in a conserved element (114):
C.cajan_32304 C.cajan_31502 C.cajan_28820 C.cajan_20312 C.cajan_04369 C.cajan_07047 C.cajan_13911 C.cajan_42913 C.cajan_28973 C.cajan_13918 C.cajan_35154 C.cajan_17062 C.cajan_22048 C.cajan_27678 C.cajan_09218 C.cajan_10377 C.cajan_37347 C.cajan_25371 C.cajan_01341 C.cajan_00759 C.cajan_32223 C.cajan_40532 C.cajan_39523 C.cajan_13612 C.cajan_23260
C.cajan_29988 C.cajan_30646 C.cajan_05810 C.cajan_04300 C.cajan_21583 C.cajan_02215 C.cajan_06371 C.cajan_36091 C.cajan_19737 C.cajan_39614 C.cajan_38841 C.cajan_39177 C.cajan_18336 C.cajan_34417 C.cajan_26237 C.cajan_22782 C.cajan_02915 C.cajan_16901 C.cajan_04299 C.cajan_10185 C.cajan_24776 C.cajan_41927 C.cajan_10032 C.cajan_19541 C.cajan_39727
C.cajan_24629 C.cajan_19451 C.cajan_08802 C.cajan_43689 C.cajan_29151 C.cajan_14074 C.cajan_05838 C.cajan_20876 C.cajan_35260 C.cajan_27386 C.cajan_15102 C.cajan_09449 C.cajan_02767 C.cajan_07217 C.cajan_32439 C.cajan_34202 C.cajan_31349 C.cajan_25459 C.cajan_05264 C.cajan_20359 C.cajan_38022 C.cajan_10188 C.cajan_17737 C.cajan_04967 C.cajan_10181
C.cajan_44450 C.cajan_10132 C.cajan_13881 C.cajan_43026 C.cajan_18595 C.cajan_33545 C.cajan_02482 C.cajan_09722 C.cajan_12240 C.cajan_46090 C.cajan_34977 C.cajan_09768 C.cajan_47558 C.cajan_01620 C.cajan_07008 C.cajan_05282 C.cajan_41405 C.cajan_38797 C.cajan_35300 C.cajan_17157 C.cajan_05950 C.cajan_09570 C.cajan_05828 C.cajan_29420 C.cajan_31580
C.cajan_18513 C.cajan_17734 C.cajan_35951 C.cajan_35885 C.cajan_36142 C.cajan_36473 C.cajan_23546 C.cajan_17871 C.cajan_06174 C.cajan_34120 C.cajan_10254 C.cajan_11587 C.cajan_12761 C.cajan_03189
